Fatty acid biosynthesis in Drosophila pseudoobscura pseudoobscura
Subsystem of Path2Models BMID000000141354, a genome-scale metabolic model of Drosophila pseudoobscura pseudoobscura. It holds 46 reactions and 22 genes.
The model assigns no subsystems; reactions are grouped by the KEGG pathway of their KEGG reaction, so a group may be only a fragment of its pathway. Arrows are two-way because the pipeline did not curate directions.

- H(+) + trans-Hexadec-2-enoyl-[acp] + NADPH <=> NADP(+) + palmitoyl-[acyl-carrier protein] in the intracellular. Hexadecanoyl-[acyl-carrier protein:malonyl-CoA C-acyltransferase(decarboxylating, oxoacyl- and enoyl-reducing and thioester-hydrolysing) (EC 1.3.1.10, 2.3.1.85), encoded by Dpse_GA17497 or Dpse_GA17498 or Dpse_GA26263.
- CO(2) + 3-Oxostearoyl-[acp] + holo-[acyl-carrier protein] <=> carboxyacetyl-[acyl-carrier protein] + palmitoyl-[acyl-carrier protein] in the intracellular. R07762 (EC 2.3.1.179, 2.3.1.199, 2.3.1.41), encoded by Dpse_GA26596.
- H2O + palmitoyl-[acyl-carrier protein] <=> H(+) + palmitate + holo-[acyl-carrier protein] in the intracellular. Oleoyl-[acyl-carrier protein] hydrolase (EC 2.3.1.85, 3.1.2.14), encoded by Dpse_GA17497 or Dpse_GA17498 or Dpse_GA26263.
- H2O + myristoyl-[acyl-carrier protein] <=> H(+) + myristate + holo-[acyl-carrier protein] in the intracellular. R08159 (EC 3.1.2.14), encoded by Dpse_GA17497 or Dpse_GA17498 or Dpse_GA26263.
- CO(2) + 3-oxopalmitoyl-[acyl-carrier protein] + holo-[acyl-carrier protein] <=> carboxyacetyl-[acyl-carrier protein] + myristoyl-[acyl-carrier protein] in the intracellular. Tetradecanoyl-[acyl-carrier protein]:malonyl-[acyl-carrier-protein] C-acyltransferase (decarboxylating) (EC 2.3.1.179, 2.3.1.180, 2.3.1.41, 2.3.1.85, 2.3.1.86), encoded by Dpse_GA26596 or Dpse_GA17497 or Dpse_GA17498 or Dpse_GA26263.
- CO(2) + 3-Oxotetradecanoyl-[acp] + holo-[acyl-carrier protein] <=> carboxyacetyl-[acyl-carrier protein] + a dodecanoyl-[acp] in the intracellular. dodecanoyl-[acyl-carrier-protein]:malonyl-[acyl-carrier-protein] C-acyltransferase (decarboxylating) (EC 2.3.1.179, 2.3.1.180, 2.3.1.41, 2.3.1.85, 2.3.1.86), encoded by Dpse_GA26596 or Dpse_GA17497 or Dpse_GA17498 or Dpse_GA26263.
- H(+) + trans-Dodec-2-enoyl-[acp] + NADPH <=> NADP(+) + a dodecanoyl-[acp] in the intracellular. Dodecanoyl-[acyl-carrier protein]: malonyl-CoA C-acyltransferase(decarboxylating, oxoacyl- and enoyl-reducing and thioester-hydrolysing) (EC 1.3.1.10, 2.3.1.85), encoded by Dpse_GA17497 or Dpse_GA17498 or Dpse_GA26263.
- H(+) + NADH(2-) + trans-Dodec-2-enoyl-[acp] <=> a dodecanoyl-[acp] + NAD(+) in the intracellular. Dodecanoyl-[acyl-carrier protein]:malonyl-CoA C-acyltransferase(decarboxylating, oxoacyl- and enoyl-reducing) (EC 1.3.1.9, 2.3.1.86), encoded by Dpse_GA17497 or Dpse_GA17498 or Dpse_GA26263.
- H(+) + NADH(2-) + (2E)-Octadecenoyl-[acp] <=> Octadecanoyl-[acyl-carrier protein] + NAD(+) in the intracellular. R07765 (EC 1.3.1.93), encoded by Dpse_GA10597.
- Oleoyl-[acyl-carrier protein] + 2 H2O + an oxidized electron acceptor <=> Octadecanoyl-[acyl-carrier protein] + AH2 + dioxygen in the intracellular. Acyl-[acyl-carrier-protein],hydrogen-donor:oxygen oxidoreductase (EC 1.14.19.2), encoded by Dpse_GA19204 or Dpse_GA19234 or Dpse_GA20691 or Dpse_GA21221 or Dpse_GA22002 or Dpse_GA22005 or Dpse_GA23412 or Dpse_GA26941.
- H(+) + NADH(2-) + trans-Hexadec-2-enoyl-[acp] <=> NAD(+) + palmitoyl-[acyl-carrier protein] in the intracellular. Hexadecanoyl-[acyl-carrier protein]:malonyl-CoA C-acyltransferase(decarboxylating, oxoacyl- and enoyl-reducing) (EC 1.3.1.9, 2.3.1.86), encoded by Dpse_GA17497 or Dpse_GA17498 or Dpse_GA26263.
- H(+) + NADH(2-) + trans-Tetradec-2-enoyl-[acp] <=> myristoyl-[acyl-carrier protein] + NAD(+) in the intracellular. Tetradecanoyl-[acyl-carrier protein]:malonyl-CoA C-acyltransferase(decarboxylating, oxoacyl- and enoyl-reducing) (EC 1.3.1.9, 2.3.1.86), encoded by Dpse_GA17497 or Dpse_GA17498 or Dpse_GA26263.
- H(+) + trans-Tetradec-2-enoyl-[acp] + NADPH <=> NADP(+) + myristoyl-[acyl-carrier protein] in the intracellular. Tetradecanoyl-[acyl-carrier protein]:malonyl-CoA C-acyltransferase(decarboxylating, oxoacyl- and enoyl-reducing and thioester-hydrolysing) (EC 1.3.1.10, 2.3.1.85), encoded by Dpse_GA17497 or Dpse_GA17498 or Dpse_GA26263.
- H(+) + 3-oxopalmitoyl-[acyl-carrier protein] + NADPH <=> (3R)-3-Hydroxypalmitoyl-[acyl-carrier protein] + NADP(+) in the intracellular. (3R)-3-Hydroxypalmitoyl-[acyl-carrier-protein]:NADP+ oxidoreductase (EC 1.1.1.100, 2.3.1.85, 2.3.1.86), encoded by Dpse_GA17497 or Dpse_GA17498 or Dpse_GA26263.
- H2O + trans-Hexadec-2-enoyl-[acp] <=> (3R)-3-Hydroxypalmitoyl-[acyl-carrier protein] in the intracellular. (3R)-3-Hydroxypalmitoyl-[acyl-carrier-protein] hydro-lyase (EC 2.3.1.85, 2.3.1.86, 4.2.1.59, 4.2.1.61), encoded by Dpse_GA17497 or Dpse_GA17498 or Dpse_GA26263.
- H(+) + 3-Oxotetradecanoyl-[acp] + NADPH <=> (3R)-3-Hydroxytetradecanoyl-[acyl-carrier protein] + NADP(+) in the intracellular. (3R)-3-Hydroxytetradecanoyl-[acyl-carrier-protein]:NADP+ oxidoreductase (EC 1.1.1.100, 2.3.1.85, 2.3.1.86), encoded by Dpse_GA17497 or Dpse_GA17498 or Dpse_GA26263.
- H2O + trans-Tetradec-2-enoyl-[acp] <=> (3R)-3-Hydroxytetradecanoyl-[acyl-carrier protein] in the intracellular. (3R)-3-Hydroxypalmitoyl-[acyl-carrier-protein] hydro-lyase (EC 2.3.1.85, 2.3.1.86, 4.2.1.59, 4.2.1.61), encoded by Dpse_GA17497 or Dpse_GA17498 or Dpse_GA26263.
- H(+) + 3-Oxododecanoyl-[acp] + NADPH <=> (R)-3-Hydroxydodecanoyl-[acp] + NADP(+) in the intracellular. (3R)-3-Hydroxydodecanoyl-[acyl-carrier-protein]:NADP+ oxidoreductase (EC 1.1.1.100, 2.3.1.85, 2.3.1.86), encoded by Dpse_GA17497 or Dpse_GA17498 or Dpse_GA26263.
- H2O + trans-Dodec-2-enoyl-[acp] <=> (R)-3-Hydroxydodecanoyl-[acp] in the intracellular. (3R)-3-Hydroxybutanoyl-[acyl-carrier-protein] hydro-lyase (EC 2.3.1.85, 2.3.1.86, 4.2.1.58, 4.2.1.59, 4.2.1.60, 4.2.1.61), encoded by Dpse_GA17497 or Dpse_GA17498 or Dpse_GA26263.
- H(+) + trans-Dec-2-enoyl-[acp] + NADPH <=> decanoyl-[acyl-carrier protein] + NADP(+) in the intracellular. Decanoyl-[acyl-carrier protein]:malonyl-CoA C-acyltransferase(decarboxylating, oxoacyl- and enoyl-reducing and thioester-hydrolysing) (EC 1.3.1.10, 2.3.1.85), encoded by Dpse_GA17497 or Dpse_GA17498 or Dpse_GA26263.
- CO(2) + 3-Oxododecanoyl-[acp] + holo-[acyl-carrier protein] <=> decanoyl-[acyl-carrier protein] + carboxyacetyl-[acyl-carrier protein] in the intracellular. Decanoyl-[acyl-carrier protein]:malonyl-[acyl-carrier-protein] C-acyltransferase (decarboxylating) (EC 2.3.1.179, 2.3.1.180, 2.3.1.41, 2.3.1.85, 2.3.1.86), encoded by Dpse_GA26596 or Dpse_GA17497 or Dpse_GA17498 or Dpse_GA26263.
- H(+) + NADH(2-) + trans-Dec-2-enoyl-[acp] <=> decanoyl-[acyl-carrier protein] + NAD(+) in the intracellular. Decanoyl-[acyl-carrier protein]:malonyl-CoA C-acyltransferase(decarboxylating, oxoacyl- and enoyl-reducing) (EC 1.3.1.9, 2.3.1.86), encoded by Dpse_GA17497 or Dpse_GA17498 or Dpse_GA26263.
- H(+) + NADH(2-) + trans-Oct-2-enoyl-[acp] <=> NAD(+) + octanoyl-[acyl-carrier protein] in the intracellular. Octanoyl-[acyl-carrier protein]:malonyl-CoA C-acyltransferase(decarboxylating, oxoacyl- and enoyl-reducing) (EC 1.3.1.9, 2.3.1.86), encoded by Dpse_GA17497 or Dpse_GA17498 or Dpse_GA26263.
- H(+) + NADH(2-) + trans-Hex-2-enoyl-[acp] <=> Hexanoyl-[acp] + NAD(+) in the intracellular. Hexanoyl-[acyl-carrier protein]:malonyl-CoA C-acyltransferase(decarboxylating, oxoacyl- and enoyl-reducing) (EC 1.3.1.9, 2.3.1.86), encoded by Dpse_GA17497 or Dpse_GA17498 or Dpse_GA26263.
- CO(2) + 3-Oxooctanoyl-[acp] + holo-[acyl-carrier protein] <=> carboxyacetyl-[acyl-carrier protein] + Hexanoyl-[acp] in the intracellular. hexanoyl-[acyl-carrier protein]:malonyl-[acyl-carrier-protein] C-acyltransferase (decarboxylating) (EC 2.3.1.179, 2.3.1.180, 2.3.1.41, 2.3.1.85, 2.3.1.86), encoded by Dpse_GA26596 or Dpse_GA17497 or Dpse_GA17498 or Dpse_GA26263.
- H(+) + trans-Hex-2-enoyl-[acp] + NADPH <=> Hexanoyl-[acp] + NADP(+) in the intracellular. Hexanoyl-[acyl-carrier protein]:oxoacyl- and enoyl-reducing and thioester-hydrolysing) (EC 1.3.1.10, 2.3.1.85), encoded by Dpse_GA17497 or Dpse_GA17498 or Dpse_GA26263.
- H(+) + 3-Oxodecanoyl-[acp] + NADPH <=> (3R)-3-Hydroxydecanoyl-[acyl-carrier protein] + NADP(+) in the intracellular. (3R)-3-Hydroxydecanoyl-[acyl-carrier-protein]:NADP+ oxidoreductase (EC 1.1.1.100, 2.3.1.85, 2.3.1.86), encoded by Dpse_GA17497 or Dpse_GA17498 or Dpse_GA26263.
- H2O + trans-Dec-2-enoyl-[acp] <=> (3R)-3-Hydroxydecanoyl-[acyl-carrier protein] in the intracellular. (3R)-3-Hydroxybutanoyl-[acyl-carrier-protein] hydro-lyase (EC 2.3.1.85, 2.3.1.86, 4.2.1.58, 4.2.1.59, 4.2.1.60, 4.2.1.61), encoded by Dpse_GA17497 or Dpse_GA17498 or Dpse_GA26263.
- H(+) + trans-Oct-2-enoyl-[acp] + NADPH <=> NADP(+) + octanoyl-[acyl-carrier protein] in the intracellular. Octanoyl-[acyl-carrier protein]:malonyl-CoA C-acyltransferase(decarboxylating, oxoacyl- and enoyl-reducing and thioester-hydrolysing) (EC 1.3.1.10, 2.3.1.85), encoded by Dpse_GA17497 or Dpse_GA17498 or Dpse_GA26263.
- H(+) + 3-Oxooctanoyl-[acp] + NADPH <=> (3R)-3-Hydroxyoctanoyl-[acyl-carrier protein] + NADP(+) in the intracellular. (3R)-3-Hydroxyoctanoyl-[acyl-carrier-protein]:NADP+ oxidoreductase (EC 1.1.1.100, 2.3.1.85, 2.3.1.86), encoded by Dpse_GA17497 or Dpse_GA17498 or Dpse_GA26263.
- H2O + trans-Oct-2-enoyl-[acp] <=> (3R)-3-Hydroxyoctanoyl-[acyl-carrier protein] in the intracellular. (3R)-3-Hydroxybutanoyl-[acyl-carrier-protein] hydro-lyase (EC 2.3.1.85, 2.3.1.86, 4.2.1.58, 4.2.1.59, 4.2.1.61), encoded by Dpse_GA17497 or Dpse_GA17498 or Dpse_GA26263.
- H(+) + 3-Oxohexanoyl-[acp] + NADPH <=> (R)-3-Hydroxyhexanoyl-[acp] + NADP(+) in the intracellular. (3R)-3-Hydroxyhexanoyl-[acyl-carrier-protein]:NADP+ oxidoreductase (EC 1.1.1.100, 2.3.1.85, 2.3.1.86), encoded by Dpse_GA17497 or Dpse_GA17498 or Dpse_GA26263.
- H2O + trans-Hex-2-enoyl-[acp] <=> (R)-3-Hydroxyhexanoyl-[acp] in the intracellular. (3R)-3-Hydroxybutanoyl-[acyl-carrier-protein] hydro-lyase (EC 2.3.1.85, 2.3.1.86, 4.2.1.58, 4.2.1.59), encoded by Dpse_GA17497 or Dpse_GA17498 or Dpse_GA26263.
- H(+) + But-2-enoyl-[acyl-carrier protein] + NADPH <=> Butyryl-[acp] + NADP(+) in the intracellular. Butyryl-[acyl-carrier protein]:malonyl-CoA C-acyltransferase(decarboxylating, oxoacyl- and enoyl-reducing and thioester-hydrolysing) (EC 1.3.1.10), encoded by Dpse_GA17497 or Dpse_GA17498 or Dpse_GA26263.
- CO(2) + 3-Oxohexanoyl-[acp] + holo-[acyl-carrier protein] <=> carboxyacetyl-[acyl-carrier protein] + Butyryl-[acp] in the intracellular. butyryl-[acyl-carrier protein]:malonyl-[acyl-carrier-protein] C-acyltransferase (decarboxylating) (EC 2.3.1.179, 2.3.1.180, 2.3.1.41, 2.3.1.85, 2.3.1.86), encoded by Dpse_GA26596 or Dpse_GA17497 or Dpse_GA17498 or Dpse_GA26263.
- H(+) + NADH(2-) + But-2-enoyl-[acyl-carrier protein] <=> Butyryl-[acp] + NAD(+) in the intracellular. Butyryl-[acyl-carrier protein]:malonyl-CoA C-acyltransferase(decarboxylating, oxoacyl- and enoyl-reducing) (EC 1.3.1.9, 2.3.1.86), encoded by Dpse_GA17497 or Dpse_GA17498 or Dpse_GA26263.
- CO(2) + 3-Oxodecanoyl-[acp] + holo-[acyl-carrier protein] <=> carboxyacetyl-[acyl-carrier protein] + octanoyl-[acyl-carrier protein] in the intracellular. Octanoyl-[acyl-carrier protein]:malonyl-[acyl-carrier-protein] C-acyltransferase (decarboxylating) (EC 2.3.1.179, 2.3.1.180, 2.3.1.41, 2.3.1.85, 2.3.1.86), encoded by Dpse_GA26596 or Dpse_GA17497 or Dpse_GA17498 or Dpse_GA26263.
- acetyl-[acyl-carrier protein] + carboxyacetyl-[acyl-carrier protein] <=> acetoacetyl-[acyl-carrier protein] + CO(2) + holo-[acyl-carrier protein] in the intracellular. Acyl-[acyl-carrier-protein]:malonyl-[acyl-carrier-protein] C-acyltransferase (decarboxylating) (EC 2.3.1.179, 2.3.1.180, 2.3.1.41, 2.3.1.85, 2.3.1.86), encoded by Dpse_GA17497 or Dpse_GA17498 or Dpse_GA26263 or Dpse_GA26596.
- CoA + carboxyacetyl-[acyl-carrier protein] <=> malonyl-CoA(5-) + holo-[acyl-carrier protein] in the intracellular. Malonyl-CoA:[acyl-carrier-protein] S-malonyltransferase (EC 2.3.1.0, 2.3.1.39, 2.3.1.85, 2.3.1.86), encoded by Dpse_GA20625 or Dpse_GA17497 or Dpse_GA17498 or Dpse_GA26263.
- CoA + acetyl-[acyl-carrier protein] <=> acetyl-CoA(4-) + holo-[acyl-carrier protein] in the intracellular. acetyl-CoA:[acyl-carrier-protein] S-acetyltransferase (EC 2.3.1.179, 2.3.1.180, 2.3.1.38, 2.3.1.41, 2.3.1.85, 2.3.1.86), encoded by Dpse_GA17497 or Dpse_GA17498 or Dpse_GA26263.
- H(+) + malonyl-CoA(5-) + ADP + phosphate <=> acetyl-CoA(4-) + ATP + bicarbonate in the intracellular. Acetyl-CoA:carbon-dioxide ligase (ADP-forming) (EC 6.4.1.2), encoded by Dpse_GA10832.
- H(+) + acetoacetyl-[acyl-carrier protein] + NADPH <=> NADP(+) + (3R)-3-Hydroxybutanoyl-[acyl-carrier protein] in the intracellular. (3R)-3-Hydroxybutanoyl-[acyl-carrier protein]:NADP+ oxidoreductase (EC 1.1.1.100, 2.3.1.85, 2.3.1.86), encoded by Dpse_GA17497 or Dpse_GA17498 or Dpse_GA26263.
- H2O + But-2-enoyl-[acyl-carrier protein] <=> (3R)-3-Hydroxybutanoyl-[acyl-carrier protein] in the intracellular. (3R)-3-Hydroxybutanoyl-[acyl-carrier-protein] hydro-lyase (EC 4.2.1.58, 4.2.1.59), encoded by Dpse_GA17497 or Dpse_GA17498 or Dpse_GA26263.
- H(+) + 3-Oxostearoyl-[acp] + NADPH <=> 3-Hydroxyoctadecanoyl-[acp] + NADP(+) in the intracellular. R07763 (EC 1.1.1.100), encoded by Dpse_GA12987.
- H2O + (2E)-Octadecenoyl-[acp] <=> 3-Hydroxyoctadecanoyl-[acp] in the intracellular. R07764 (EC 4.2.1.134), encoded by Dpse_GA19829.
- diphosphate(3-) + AMP + palmitoyl-CoA <=> palmitate + CoA + ATP in the intracellular. Palmitate:CoA ligase (AMP-forming) (EC 6.2.1.12, 6.2.1.3), encoded by Dpse_GA17806 or Dpse_GA18225 or Dpse_GA21288 or Dpse_GA11401 or Dpse_GA18478.

Genes: Dpse_GA17497, Dpse_GA17498, Dpse_GA26263, Dpse_GA26596, Dpse_GA20625, Dpse_GA17806, Dpse_GA18225, Dpse_GA21288, Dpse_GA11401, Dpse_GA18478, Dpse_GA10832, Dpse_GA12987, Dpse_GA19829, Dpse_GA10597, Dpse_GA19204, Dpse_GA19234, Dpse_GA20691, Dpse_GA21221, Dpse_GA22002, Dpse_GA22005, Dpse_GA23412, Dpse_GA26941